Pentose phosphate pathway in Pseudarthrobacter phenanthrenivorans Sphe3
Subsystem of EMBL GEMs Pseudarthrobacter phenanthrenivorans Sphe3, a genome-scale metabolic model of Pseudarthrobacter phenanthrenivorans Sphe3. It holds 10 reactions and 11 genes.
The model file names no subsystems; reactions are grouped by the subsystem or pathway that their identifiers have in BiGG, VMH, KEGG or MetaCyc, so a group may be only a fragment of its pathway.

reaction | equation | compartment | EC | gene rule | PMID
FBA3: Sedoheptulose 1,7-bisphosphate D-glyceraldehyde-3-phosphate-lyase | Sedoheptulose 1,7-bisphosphate <-> Dihydroxyacetone phosphate + D-Erythrose 4-phosphate | cytosol | 4.1.2.13 | WP_013599569.1 | -
TALA: Transaldolase | Glyceraldehyde 3-phosphate + Sedoheptulose 7-phosphate <-> D-Erythrose 4-phosphate + D-Fructose 6-phosphate | cytosol | 2.2.1.2 | WP_013600903.1 | -
TKT2: Transketolase | D-Erythrose 4-phosphate + D-Xylulose 5-phosphate <-> D-Fructose 6-phosphate + Glyceraldehyde 3-phosphate | cytosol | 2.2.1.1 | WP_013600904.1 | -
TKT1: Transketolase | Alpha-D-Ribose 5-phosphate + D-Xylulose 5-phosphate <-> Glyceraldehyde 3-phosphate + Sedoheptulose 7-phosphate | cytosol | 2.2.1.1 | WP_013600904.1 | -
G6PBDH: Beta-D-Glucose-6-phosphate NADP+ 1-oxoreductase | NADP+ + Beta D glucose 6 phosphate -> 6-phospho-D-glucono-1,5-lactone + H+ + NADPH | cytosol | 1.1.1.49 | WP_013601407.1 | -
G6PDH2r: Glucose 6-phosphate dehydrogenase | D-Glucose 6-phosphate + NADP+ <-> 6-phospho-D-glucono-1,5-lactone + H+ + NADPH | cytosol | 1.1.1.49 | WP_013600901.1 or WP_013601407.1 | -
PGL: 6-phosphogluconolactonase | 6-phospho-D-glucono-1,5-lactone + H2O -> 6-Phospho-D-gluconate + H+ | cytosol | 3.1.1.31 | WP_041652051.1 | -
GND: Phosphogluconate dehydrogenase | 6-Phospho-D-gluconate + NADP+ -> CO2 + NADPH + D-Ribulose 5-phosphate | cytosol | 1.1.1.44 | WP_013599169.1 or WP_013601376.1 | -
RPE: Ribulose 5-phosphate 3-epimerase | D-Ribulose 5-phosphate <-> D-Xylulose 5-phosphate | cytosol | 5.1.3.1 | WP_013600748.1 | -
RPI: Ribose-5-phosphate isomerase | Alpha-D-Ribose 5-phosphate <-> D-Ribulose 5-phosphate | cytosol | 5.3.1.6 | WP_013601086.1 or WP_013601341.1 | -